Pantothenate/CoA biosynthesis in Abyssogena phaseoliformis symbiont OG214

Genome GCF_016592595.1 (Gammaproteobacteria); 7 of 13 orthologous groups present.

- PanB, Ketopantoate hydroxymethyltransferase (COG0413; EC 2.1.2.11): CVPH_RS02440 (WP_201341921.1, 260 aa)
- PanD, Aspartate 1-decarboxylase (COG0853; EC 4.1.1.11): CVPH_RS06645 (WP_201340927.1, 123 aa)
- GadA, Aspartate 1-decarboxylase (COG0076; EC 4.1.1.11): CVPH_RS10760 (WP_281064676.1, 205 aa), CVPH_RS10765 (WP_281064619.1, 122 aa)
- PanC, Pantothenate synthetase (pantoate--beta-alanine ligase, AMP-forming) (COG0414; EC 6.3.2.1): CVPH_RS02445 (WP_201341922.1, 278 aa)
- CoaBC, Phosphopantothenoylcysteine synthetase (COG0452; EC 4.1.1.36;EC 6.3.2.5): CVPH_RS06210 (WP_201340861.1, 397 aa)
- CoaD, Phosphopantetheine adenylyltransferase (COG0669; EC 2.7.7.3): CVPH_RS01940 (WP_201341843.1, 158 aa)
- CoaE, Dephospho-CoA kinase (COG0237; EC 2.7.1.24): CVPH_RS08765 (WP_201341351.1, 202 aa)
Not found in this genome: PanE (COG1893), aPPS (COG1701), CoaA (COG1072), PanK (COG5146), PoK (COG1829), CAB4 (COG1019)
